MapMan bin: Multi-process regulation > calcium-dependent signalling > calcium sensor (CML)
Species: Gossypium hirsutum
Database: MapMan bin assignment (PLAZA 5.0)
Identifier: 27.7.2
Parent bin: Multi-process regulation > calcium-dependent signalling

Genes assigned to this bin (206):
Gohir.A13G003300, Gohir.A11G161000, Gohir.A02G107200, Gohir.A09G104200, Gohir.A04G055900, Gohir.D09G100900, Gohir.A08G154200, Gohir.A05G073800, Gohir.A02G092300, Gohir.D09G222400, Gohir.D01G122700, Gohir.A11G160900, Gohir.D12G272400, Gohir.D03G175600, Gohir.A13G221600, Gohir.D01G066900, Gohir.D09G189300, Gohir.A11G187200, Gohir.D07G056100, Gohir.A11G125700, Gohir.A12G012900, Gohir.A10G138000, Gohir.A08G063500, Gohir.D09G128900, Gohir.A08G005200,
Gohir.A04G001500, Gohir.A12G152000, Gohir.D04G040500, Gohir.D02G122200, Gohir.A04G016600, Gohir.D12G223100, Gohir.A06G001100, Gohir.A11G329300, Gohir.D11G149700, Gohir.D13G038700, Gohir.D05G369600, Gohir.D07G081800, Gohir.D05G079000, Gohir.D13G225600, Gohir.D08G020500, Gohir.D05G076700, Gohir.A06G207600, Gohir.D08G154700, Gohir.A09G194950, Gohir.D12G013700, Gohir.A01G095000, Gohir.D09G204500, Gohir.A09G211050, Gohir.D01G140200, Gohir.D11G038400,
Gohir.A11G322700, Gohir.D11G003000, Gohir.D04G078000, Gohir.D01G183860, Gohir.A12G206650, Gohir.A12G271700, Gohir.D02G093500, Gohir.D09G107200, Gohir.D02G110200, Gohir.A01G190200, Gohir.A04G090900, Gohir.A13G170301, Gohir.A07G121000, Gohir.D11G039500, Gohir.D10G128800, Gohir.D12G066900, Gohir.A05G339500, Gohir.A07G226850, Gohir.A07G158700, Gohir.A12G232700, Gohir.D08G017700, Gohir.A11G192100, Gohir.D02G041600, Gohir.D07G234050, Gohir.A07G196100,
Gohir.A12G066500, Gohir.A03G115000, Gohir.D11G198550, Gohir.D10G012500, Gohir.A11G003400, Gohir.A11G070400, Gohir.D11G131101, Gohir.D04G047800, Gohir.D05G277200, Gohir.A02G012700, Gohir.D04G092800, Gohir.A13G064600, Gohir.D02G013400, Gohir.A05G375200, Gohir.A07G077300, Gohir.D08G258800, Gohir.A12G220800, Gohir.D12G180650, Gohir.D07G202500, Gohir.D05G309700, Gohir.A02G103800, Gohir.A03G089401, Gohir.A08G133500, Gohir.D03G079900, Gohir.A13G199050,
Gohir.D13G056700, Gohir.A11G028991, Gohir.A05G366900, Gohir.A01G147200, Gohir.A03G053400, Gohir.A09G220200, Gohir.A09G123400, Gohir.D03G022050, Gohir.D11G074300, Gohir.D10G142100, Gohir.A05G232200, Gohir.D03G021400, Gohir.A11G191800, Gohir.D05G327300, Gohir.A08G007600, Gohir.A12G268900, Gohir.A04G147000, Gohir.A09G119400, Gohir.A07G114800, Gohir.D07G119100, Gohir.D04G152100, Gohir.D11G032300, Gohir.D10G096300, Gohir.A05G309000, Gohir.A01G079700,
Gohir.D01G181300, Gohir.D12G155600, Gohir.D05G186200, Gohir.A09G014700, Gohir.D11G341800, Gohir.D02G065600, Gohir.A07G057000, Gohir.D10G203700, Gohir.D01G079401, Gohir.D12G188100, Gohir.D09G115600, Gohir.D11G167300, Gohir.A07G037700, Gohir.D03G067800, Gohir.D13G142500, Gohir.A03G093300, Gohir.A12G178250, Gohir.D07G082000, Gohir.D04G093200, Gohir.A02G070500, Gohir.A13G040000, Gohir.D04G048200, Gohir.A13G218300, Gohir.A08G010400, Gohir.D13G056800,
Gohir.A05G327200, Gohir.D02G112400, Gohir.A12G185200, Gohir.A03G000039, Gohir.A02G034800, Gohir.D08G015600, Gohir.D11G198300, Gohir.D10G149700, Gohir.A10G196600, Gohir.A05G274900, Gohir.D06G213700, Gohir.A02G060100, Gohir.A09G132600, Gohir.A10G124200, Gohir.D12G176200, Gohir.D06G009900, Gohir.D07G041800, Gohir.D04G191400, Gohir.A11G035900, Gohir.D02G140200, Gohir.D12G234700, Gohir.D05G234400, Gohir.D08G072100, Gohir.D09G013301, Gohir.D05G387900,
Gohir.A01G193500, Gohir.D08G175025, Gohir.D11G193700, Gohir.D02G077600, Gohir.D12G269301, Gohir.D09G120400, Gohir.A10G012700, Gohir.A08G238100, Gohir.D05G240300, Gohir.A05G076200, Gohir.A07G051650, Gohir.D03G069703, Gohir.A04G111800, Gohir.D07G167700, Gohir.D12G209150, Gohir.D13G222000, Gohir.D07G061300, Gohir.A05G238400, Gohir.A06G012500, Gohir.A07G077100, Gohir.A04G055600, Gohir.A11G034900, Gohir.D10G109651, Gohir.A13G064500, Gohir.A09G110800,
Gohir.A10G155722, Gohir.D11G167200, Gohir.A10G092100, Gohir.D13G175700, Gohir.D04G130900, Gohir.D07G124400
